MapMan bin: Protein translocation > nucleus > nucleocytoplasmic transport > nuclear transport receptor activities > transport karyopherin (TNPO3)
Species: Physcomitrium patens
Database: MapMan bin assignment (MapMan store resource 542)
Identifier: 23.5.2.1.14
Parent bin: Protein translocation > nucleus > nucleocytoplasmic transport > nuclear transport receptor activities

Genes assigned to this bin (3):
- pp3c10_7760v3.1
- pp3c14_8290v3.1
- pp3c14_8293v3.1
